Taurine and hypotaurine metabolism - Clostridium beijerinckii NCIMB 8052
KEGG pathway cbe00430
Organism: Clostridium beijerinckii NCIMB 8052 (Prokaryotes > Bacteria > Clostridia > Clostridium)
Projected from a reference pathway through KEGG orthologs, so not all of it need apply to this organism.
Class: Metabolism > Metabolism of other amino acids

Phosphate acetyltransferase-acetate kinase pathway, acetyl-CoA => acetate (module M00579, complete in this genome):
1) Acetyl-CoA <=> Acetyl phosphate. Acetyl-CoA + Orthophosphate <=> CoA + Acetyl phosphate (R00230, EC 2.3.1.8). Catalysed by phosphate acetyltransferase: Cbei_1164; putative phosphotransacetylase: Cbei_4047.
2) Acetyl phosphate <=> Acetate. ATP + Acetate <=> ADP + Acetyl phosphate (R00315, EC 2.7.2.1). Catalysed by acetate kinase: Cbei_1165.

Modules complete in this genome:
  Phosphate acetyltransferase-acetate kinase pathway, acetyl-CoA => acetate (M00579)
